Organism: Winogradskyella PG-2, genome GCF_000828715.1 (Bacteroidota); 10 of 11 orthologous groups of one pathway present.

- IlvA, Threonine deaminase (COG1171; EC 4.3.1.19): WPG_RS03355 (WP_045469347.1, 311 aa), WPG_RS09135 (WP_045475394.1, 422 aa)
- IlvB, Acetolactate synthase large subunit (COG0028; EC 2.2.1.6): WPG_RS09150 (WP_045471598.1, 578 aa)
- IlvH, Acetolactate synthase small subunit (COG0440; EC 2.2.1.6): WPG_RS09145 (WP_045471595.1, 176 aa)
- IlvC, Ketol-acid reductoisomerase (COG0059; EC 1.1.1.86): WPG_RS09140 (WP_045471592.1, 500 aa)
- IlvD, Dihydroxyacid dehydratase (COG0129; EC 4.2.1.9): WPG_RS09155 (WP_045471601.1, 559 aa)
- LeuA, Isopropylmalate synthase (COG0119; EC 2.3.3.13): WPG_RS00295 (WP_045467873.1, 287 aa), WPG_RS09030 (WP_084221556.1, 391 aa)
- LeuC, 3-isopropylmalate dehydratase large subunit (COG0065; EC 4.2.1.33): WPG_RS09035 (WP_045471539.1, 461 aa)
- LeuD, 3-isopropylmalate dehydratase small subunit (COG0066; EC 4.2.1.33): WPG_RS09040 (WP_045471541.1, 196 aa)
- IlvE, Branched-chain amino acid aminotransferase (COG0115; EC 2.6.1.42): WPG_RS01670 (WP_045468545.1, 356 aa), WPG_RS03310 (WP_045469324.1, 355 aa), WPG_RS13010 (WP_045473457.1, 283 aa)
- AspB, Alanine aminotransferase (COG0436; EC 2.6.1.2): WPG_RS03555 (WP_045469438.1, 380 aa), WPG_RS07905 (WP_045471106.1, 380 aa), WPG_RS09775 (WP_045471920.1, 394 aa), WPG_RS10130 (WP_045472102.1, 396 aa), WPG_RS12235 (WP_045473068.1, 287 aa)
Not found in this genome: TyrB (COG1448)

Pathway or system: Isoleucine, leucine, valine biosynthesis.
